Marivirga salinarum BDSF4-3

Carbohydrate-active enzymes of this genome, by CAZy family (locus or protein name [GenBank protein]).
Taxonomy ID: 3059078
Lineage: cellular organisms; Bacteria; Pseudomonadati; FCB group; Bacteroidota/Chlorobiota group; Bacteroidota; Cytophagia; Cytophagales; Marivirgaceae; Marivirga
Glycoside Hydrolases (GH) in 26 proteins; GlycosylTransferases (GT) in 50 proteins; Polysaccharide Lyases (PL) in 1 proteins; Carbohydrate Esterases (CE) in 2 proteins; Carbohydrate-Binding Modules (CBM) in 7 proteins

GH3 (3): QYS49_23355 (BglX) [WKK74617.2]; QYS49_36775 [WMN10997.1]; QYS49_34985 [WMN12913.1]
GH10 (1): QYS49_26815 [WKK75172.2]
GH13 (5): QYS49_37335 [WMN11138.1]; QYS49_32225 [WMN12051.1]; QYS49_38770 [WMN11540.1]; QYS49_37665 [WMN11239.1]; QYS49_18655 [WKK73881.2]
GH15 (1): QYS49_33395 [WMN12379.1]
GH16 (2): QYS49_23360 [WKK74618.2]; QYS49_36350 [WMN10874.1]
GH23 (2): QYS49_34145 [WMN12629.1]; QYS49_33355 [WMN12365.1]
GH23+CBM50+CBM50 (1): QYS49_35025 [WMN12927.1]
GH23+CBM50+CBM50+CBM50 (1): QYS49_35505 [WMN13072.1]
GH31 (2): QYS49_37660 [WMN11238.1]; QYS49_35525 [WMN13078.1]
GH37 (1): QYS49_36315 (TreF) [WMN10865.1]
GH55 (1): QYS49_04905 [WKK76634.2]
GH57 (1): QYS49_35515 [WMN13076.1]
GH113 (1): QYS49_34730 [WMN12815.1]
GH130 (1): QYS49_32510 [WMN12120.1]
GH171 (1): QYS49_35060 [WMN12941.1]
GT1 (1): QYS49_29630 [WKK75606.2]
GT2 (19): QYS49_37450 [WMN11173.1]; QYS49_35640 [WMN10676.1]; QYS49_10930 [WMN11809.1]; QYS49_36765 [WMN10993.1]; QYS49_25420 [WKK74961.2]; QYS49_31840 [WMN11936.1]; QYS49_32750 (fragment) [WMN12186.1]; QYS49_28360 [WMN12944.1]; QYS49_32760 [WMN12189.1]; QYS49_32765 [WMN12190.1]; QYS49_06430 [WKK76890.2]; QYS49_36085 [WMN10815.1]; QYS49_10935 [WMN11808.1]; QYS49_28365 [WMN12943.1]; QYS49_19390 [WKK73988.2]; QYS49_06680 [WMN12156.1]; QYS49_06375 [WKK76880.2]; QYS49_34615 [WMN12788.1]; QYS49_09660 [WKK77401.2]
GT3 (1): QYS49_26535 [WMN13079.1]
GT4 (14): QYS49_22695 [WKK74515.2]; QYS49_32515 [WMN12121.1]; QYS49_33725 [WMN12487.1]; QYS49_31835 [WMN11935.1]; QYS49_32735 [WMN12183.1]; QYS49_33660 [WMN12466.1]; QYS49_28865 (BshA) [WMN12912.1]; QYS49_32745 [WMN12185.1]; QYS49_35510 [WMN13075.1]; QYS49_09705 [WKK77409.2]; QYS49_22735 [WKK74523.2]; QYS49_36515 [WMN10919.1]; QYS49_37600 [WMN11214.1]; QYS49_35520 [WMN13077.1]
GT5 (1): QYS49_07740 (fragment) [WMN12067.1]
GT9 (1): QYS49_18135 [WMN11277.1]
GT19 (1): QYS49_27175 (LpxB) [WMN13029.1]
GT20 (1): QYS49_04155 [WMN12353.1]
GT28 (1): QYS49_29070 (MurG) [WMN12896.1]
GT30 (1): QYS49_39505 [WMN11751.1]
GT51 (3): QYS49_37390 [WMN11151.1]; QYS49_31915 (PbpC) [WMN11960.1]; QYS49_33525 [WMN12422.1]
GT119 (2): QYS49_29075 [WMN12895.1]; QYS49_06030 (RodA) [WMN12211.1]
GTnc (4): QYS49_36625 [WMN10953.1]; QYS49_32725 [WMN12181.1]; QYS49_35725 [WMN10704.1]; QYS49_37125 [WMN11074.1]
PL12 (1): QYS49_02480 [WKK76262.2]
CE11 (1): QYS49_35445 [WMN13051.1]
CE14 (1): QYS49_20675 (Bshb1) [WMN11075.1]
CBM48+GH13 (2): QYS49_27955 [WKK75354.2]; QYS49_37635 [WMN11233.1]
CBM50+CBM50+CBM50 (1): QYS49_39295 [WMN11698.1]
CBM103+CBM102 (1): QYS49_36345 [WMN10873.1]